Organism: Selaginella moellendorffii
Source: MapMan bin assignment (PLAZA 5.0)

Genes assigned to this bin (2):
- SMO145G0191
- SMO141G0244

MapMan bin: Coenzyme metabolism > FMN/FAD biosynthesis > pyrimidine reductase (PyrR)
Identifier: 7.10.5
Parent bin: Coenzyme metabolism > FMN/FAD biosynthesis
